Molybdopterin biosynthesis in Rhizobacter koreensis

Class: Cofactor biosynthesis. Proteins placed by automatic annotation (unreviewed entries).

Member: molybdopterin synthase (EC 2.8.1.12). Genes: HQN59_10760 (A0A7Y6NN67)
  2 [molybdopterin-synthase sulfur-carrier protein]-C-terminal-Gly-aminoethanethioate + cyclic pyranopterin phosphate + H2O = molybdopterin + 2 [molybdopterin-synthase sulfur-carrier protein]-C-terminal Gly-Gly + 2 H(+) [RHEA:26333]
Member: molybdopterin adenylyltransferase (EC 2.7.7.75). Genes: mog (HQN59_04365, A0A7Y6NKY5)
  molybdopterin + ATP + H(+) = adenylyl-molybdopterin + diphosphate [RHEA:31331]
Member: molybdopterin molybdotransferase (EC 2.10.1.1). Genes: HQN59_10750 (A0A7Y6NN38), HQN59_21515 (A0A7Y6NS52), HQN59_21510 (A0A7Y6NS74)
  adenylyl-molybdopterin + molybdate = Mo-molybdopterin + AMP + H(+) [RHEA:35047]
Member: GTP 3',8-cyclase (EC 4.1.99.22). Genes: moaA (HQN59_10690, A0A7Y6NN37)
  GTP + AH2 + S-adenosyl-L-methionine = (8S)-3',8-cyclo-7,8-dihydroguanosine 5'-triphosphate + 5'-deoxyadenosine + L-methionine + A + H(+) [RHEA:49576]
Member: cyclic pyranopterin monophosphate synthase (EC 4.6.1.17). Genes: moaC (HQN59_01655, A0A7Y6TV22)
  (8S)-3',8-cyclo-7,8-dihydroguanosine 5'-triphosphate = cyclic pyranopterin phosphate + diphosphate [RHEA:49580]
